# Amino acid metabolism > biosynthesis > pyruvate family > pyruvate-derived amino acids > leucine > 3-isopropylmalate dehydrogenase

Organism: Chara braunii
Source: MapMan bin assignment (PLAZA 5.0)

Genes assigned to this bin (3):
- CBR_g24441
- CBR_g55786
- CBR_g7976

Identifier: 4.1.3.2.5.3
Parent bin: Amino acid metabolism > biosynthesis > pyruvate family > pyruvate-derived amino acids > leucine
